Organism: Drosophila melanogaster

Inferred computationally, by protein orthology, from the curated human pathway; names of forms and residue numbers follow that pathway's proteins.

Steps (the source gives no order):

Step 1. NF-kB migrates to the nucleus and turns on transcription
Inputs: NFKB1(1-433), NFKB2(1-454):RELA [cytosol]
Outputs: NFKB1(1-433), NFKB2(1-454):RELA [nucleoplasm]
Where:
  NFKB1(1-433), NFKB2(1-454):RELA = complex of Homologues of RELA, Rel(1-433)
  Homologues of RELA = any of dl(1-551), Dif(1-551)
Evidence (PubMed): 15496460
Follows, from another pathway: p-S177,S181-IKKB:IKKA:pUb-NEMO phosphorylates IkB-alpha:NF-kB

Step 2. IkB is ubiquitinated and degraded
Inputs: ubiquitin + phospho-cact {O-phospho-L-serine at 32, O-phospho-L-serine at 36}
Outputs: Ubiquitinated phospho-IkB
Location: cytosol
Where:
  ubiquitin = any of UBI-P63E 12 (RpL40), Ubi-p5E(1-76), UBI-P63E 1, UBI-P63E 2, UBI-P63E 3, UBI-P63E 11 (RpS27A), RpS27A(77-152)
  Ubiquitinated phospho-IkB = complex of ubiquitin, phospho-cact {O-phospho-L-serine at 32, O-phospho-L-serine at 36}
Evidence (PubMed): 8550590

Participating genes (8): Dif, Rel, RpL40, RpS27A, Ubi-p5E, Ubi-p63E, cact, dl

Pathway: NF-kB is activated and signals survival
Reactome R-DME-209560

Part of: p75NTR signals via NF-kB

Evidence (PubMed): 16187223